Organism: Adlercreutzia muris. Proteins placed by automatic annotation (unreviewed entries).

Member: 3-oxoacyl-[acyl-carrier-protein] reductase (EC 1.1.1.100). Genes: fabG (F8D48_09875, A0A7C8FW46)
  a (3R)-hydroxyacyl-[ACP] + NADP(+) = a 3-oxoacyl-[ACP] + NADPH + H(+) [RHEA:17397]
Member: beta-ketoacyl-[acyl-carrier-protein] synthase I (EC 2.3.1.41); beta-ketoacyl-[acyl-carrier-protein] synthase II (EC 2.3.1.179). Genes: F8D48_09870 (A0A7C8FRY9)
  a fatty acyl-[ACP] + malonyl-[ACP] + H(+) = a 3-oxoacyl-[ACP] + holo-[ACP] + CO2 [RHEA:22836]
  (9Z)-hexadecenoyl-[ACP] + malonyl-[ACP] + H(+) = 3-oxo-(11Z)-octadecenoyl-[ACP] + holo-[ACP] + CO2 [RHEA:55040]
Other members. Genes: accB (F8D48_06315, A0A7C8BWH5)

Pathway: fatty acid biosynthesis (lipid metabolism) in Adlercreutzia muris.
